flavin biosynthesis I (bacteria and plants)

Organism: Linum usitatissimum
Source: FlaxCyc enzyme list, placed on PMN pathways by enzyme name (computationally predicted pathway/genome database)

Identifier: RIBOSYN2-PWY
Synonyms: riboflavin, FMN and FAD biosynthesis; vitamin B2 biosynthesis
Pathway class: Flavin Biosynthesis
Evidence in the reference record: experimental

Summary (from the reference record of this pathway):
General background: Riboflavin (vitamin B2) is produced exclusively in microorganisms and plants and has to be taken up by humans through their diet. In addition, a large amount of riboflavin is manufactured biotechnically to satisfy the need for this vitamin in human and animal nutrition and as a food colorant [PMID 16010344]. Riboflavin is the precursor for the flavocoenzymes FMN and FAD which constitute essential cofactors in crucial life processes in all organisms such as electron transport, photosynthesis, fatty acid oxidation and vitamin metabolism [PMID 16183635]. About the pathway: The biosynthesis of riboflavin is fed by two branches and is built from one molecule of GTP and two molecules of ribulose 5-phosphate. The first committed step in the pathway is catalyzed by GTP cyclohydrolase II which is a bifunctional enzyme also expressing 3,4-dihydroxy-2-butanone 4-phosphate synthase activity. Therefore the enzyme catalyzes the first steps in both branches, i.e. the formation of the pyrimidine and of the carbohydrate from GTP and ribulose-5-phosphate, respectively [PMID 7642114] [PMID 10783978]. The deamination of the reaction product 2,5-diamino-6-ribosylamino-4(3H)-pyrimidinone 5'-phosphate to form 5-amino-6-ribosylamino-2,4(1H,3H)-pyrimidinedione 5'-phosphate is carried out by diaminohydroxyphosphoribosylaminopyrimidine deaminase which activity has been demonstrated in Arabidopsis thaliana [PMID 15208317]. The further metabolization to 5-amino-6-ribitylamino-2,4(1H,3H)-pyrimidinedione occurs by the consecutive action of a reductase and a phosphatase which both have not yet been identified in Arabidopsis. The condensation of that pyrimidine derivative with 3,4-dihydroxy-2-butanone-4-phosphate (from the ribulose 5-phosphate branch) to afford 6,7-dimethyl-8-ribityllumazine is carried out by 6,7-dimethyl-8-ribityllumazine (DMRL) synthase [PMID 10419541], an enzyme with a complex structure of 60 identical 16.5-kDa subunits [PMID 10595538]. The following dismutation of 6,7-dimethyl-8-ribityllumazine to form riboflavin is catalyzed by riboflavin synthase. The dismutation side-product 5-amino-6-ribitylamino-2,4(1H,3H)-pyrimidinedione is than recycled and fed back to the riboflavin biosynthetic route [PMID 15927885]. Beyond the scope of riboflavin biosynthesis the formation of the flavocoenzymes FMN and FAD is catalyzed by two phosphotransferases, i.e. riboflavin kinase and FMN adenylyltransferase, respectively. The former enzyme has been identified and characterized in Arabidopsis actually demonstrating the bifunctional nature of the enzyme as riboflavin synthase/FMN hydrolase [PMID 16183635].

Reaction steps:
1. 4 H2O + GTP => 3 H+ + 2 phosphate + 2,5-diamino-6-(5-phospho-D-ribosylamino)pyrimidin-4(3H)-one + formate (EC 3.5.4.25; GTP-CYCLOHYDRO-II-RXN)
   enzyme: GTP cyclohydrolase II, encoded by LUS10006669.G, LUS10005882.G, LUS10025733.G, LUS10035929.G, LUS10040865.G, LUS10007013.G, LUS10012751.G, LUS10023161.G
2. H+ + H2O + 2,5-diamino-6-(5-phospho-D-ribosylamino)pyrimidin-4(3H)-one => 5-amino-6-(5-phospho-D-ribosylamino)uracil + ammonium (EC 3.5.4.26; RIBOFLAVINSYNDEAM-RXN)
   enzyme: diaminohydroxyphosphoribosylaminopyrimidine deaminase, encoded by LUS10030388.G, LUS10037850.G
3. 5-amino-6-(5-phospho-D-ribosylamino)uracil + NADPH + H+ => 5-amino-6-(5-phospho-D-ribitylamino)uracil + NADP+ (EC 1.1.1.193; RIBOFLAVINSYNREDUC-RXN)
   enzyme: 5-amino-6-(5-phosphoribosylamino)uracil reductase, encoded by LUS10036431.G, LUS10020208.G, LUS10026832.G, LUS10041104.G
4. 5-amino-6-(5-phospho-D-ribitylamino)uracil + H2O => 5-amino-6-(D-ribitylamino)uracil + phosphate (EC 3.1.3.104; RIBOPHOSPHAT-RXN)
   enzyme: 5-amino-6-(5-phospho-D-ribitylamino)uracil phosphatase, encoded by LUS10034213.G, LUS10009551.G, LUS10035494.G, LUS10002002.G, LUS10029053.G
5. D-ribulose 5-phosphate => H+ + formate + 1-deoxy-L-glycero-tetrulose 4-phosphate (EC 4.1.99.12; DIOHBUTANONEPSYN-RXN)
   no enzyme is linked to this step in the database
6. 5-amino-6-(D-ribitylamino)uracil + 1-deoxy-L-glycero-tetrulose 4-phosphate => H+ + 6,7-dimethyl-8-(1-D-ribityl)lumazine + phosphate + 2 H2O (EC 2.5.1.78; LUMAZINESYN-RXN)
   enzyme: 6,7-dimethyl-8-ribityllumazine synthase, encoded by LUS10034145.G, LUS10018133.G, LUS10000192.G, LUS10043431.G, LUS10028541.G
   follows step 4
7. H+ + 2 6,7-dimethyl-8-(1-D-ribityl)lumazine => 5-amino-6-(D-ribitylamino)uracil + riboflavin (EC 2.5.1.9; RIBOFLAVIN-SYN-RXN)
   enzyme: riboflavin synthase, encoded by LUS10021323.G, LUS10039826.G, LUS10017000.G
8. ATP + riboflavin => FMN + ADP + H+ (EC 2.7.1.26; RIBOFLAVINKIN-RXN)
   enzyme: riboflavin kinase, encoded by LUS10033034.G, LUS10018906.G, LUS10018435.G, LUS10013663.G, LUS10028605.G
9. FMN + ATP + H+ <=> FAD + diphosphate (EC 2.7.7.2; FADSYN-RXN)
   enzyme: FMN adenylyltransferase, encoded by LUS10007496.G, LUS10028973.G, LUS10013826.G, LUS10026539.G

Genes (36): LUS10006669.G, LUS10005882.G, LUS10025733.G, LUS10035929.G, LUS10040865.G, LUS10007013.G, LUS10012751.G, LUS10023161.G, LUS10030388.G, LUS10037850.G, LUS10036431.G, LUS10020208.G, LUS10026832.G, LUS10041104.G, LUS10034213.G, LUS10009551.G, LUS10035494.G, LUS10002002.G, LUS10029053.G, LUS10034145.G, LUS10018133.G, LUS10000192.G, LUS10043431.G, LUS10028541.G, LUS10021323.G, LUS10039826.G, LUS10017000.G, LUS10033034.G, LUS10018906.G, LUS10018435.G, LUS10013663.G, LUS10028605.G, LUS10007496.G, LUS10028973.G, LUS10013826.G, LUS10026539.G
